Organism: Micromonospora siamensis. Proteins placed by automatic annotation (unreviewed entries).

Sub-pathway: acetyl-CoA from acetate
Step 1 of 2: acetate kinase (EC 2.7.2.1). Genes: ackA (GA0074704_5327, A0A1C5K136)
  acetate + ATP = acetyl phosphate + ADP [RHEA:11352]
Step 2 of 2: phosphate acetyltransferase (EC 2.3.1.8). Genes: GA0074704_5326 (A0A1C5K1R7)
  acetyl-CoA + phosphate = acetyl phosphate + CoA [RHEA:19521]

Pathway: acetyl-CoA biosynthesis (metabolic intermediate biosynthesis) in Micromonospora siamensis.
